Organism: Cenchrus purpureus
Source: MapMan bin assignment (PLAZA 5.0)

Genes assigned to this bin (6):
GWHGAORA022001, GWHGAORA031457, GWHGAORA062501, GWHGAORA028944, GWHGAORA044956, GWHGAORA057592

MapMan bin: Protein homeostasis > proteolysis > serine-type peptidase activities > S8-class protease (subtilisin) families > protease (SBT2)
Identifier: 19.4.2.1.2
Parent bin: Protein homeostasis > proteolysis > serine-type peptidase activities > S8-class protease (subtilisin) families
